# Valine, leucine and isoleucine degradation - Grus americana (Whooping crane)
KEGG pathway game00280
Organism: Grus americana (Whooping crane) (Eukaryotes > Animals > Birds > other Neoaves)
Projected from a reference pathway through KEGG orthologs, so not all of it need apply to this organism.
Only part of this genome's gene assignments is listed here.
Class: Metabolism > Amino acid metabolism

Leucine degradation, leucine => acetoacetate + acetyl-CoA (module M00036, partly present):
1) L-Leucine <=> 4-Methyl-2-oxopentanoate. L-Leucine + 2-Oxoglutarate <=> 4-Methyl-2-oxopentanoate + L-Glutamate (R01090, EC 2.6.1.42). Catalysed by branched-chain amino acid aminotransferase: BCAT1 (129196233).
2) 4-Methyl-2-oxopentanoate + Enzyme N6-(lipoyl)lysine => [Dihydrolipoyllysine-residue (2-methylpropanoyl)transferase] S-(3-methylbutanoyl)dihydrolipoyllysine. 4-Methyl-2-oxopentanoate + Thiamin diphosphate <=> 3-Methyl-1-hydroxybutyl-ThPP + CO2 (R07601, EC 1.2.4.4). Catalysed by 2-oxoisovalerate dehydrogenase E1 component subunit alpha: BCKDHA (129198674); 2-oxoisovalerate dehydrogenase E1 component subunit beta: BCKDHB (129204089). Then: 3-Methyl-1-hydroxybutyl-ThPP + Enzyme N6-(lipoyl)lysine <=> [Dihydrolipoyllysine-residue (2-methylpropanoyl)transferase] S-(3-methylbutanoyl)dihydrolipoyllysine + Thiamin diphosphate (R07602, EC 1.2.4.4). Catalysed by 2-oxoisovalerate dehydrogenase E1 component subunit alpha: BCKDHA; 2-oxoisovalerate dehydrogenase E1 component subunit beta: BCKDHB.
3) [Dihydrolipoyllysine-residue (2-methylpropanoyl)transferase] S-(3-methylbutanoyl)dihydrolipoyllysine => 3-Methylbutanoyl-CoA + Enzyme N6-(dihydrolipoyl)lysine. Reaction R04097.
4) Enzyme N6-(dihydrolipoyl)lysine => Enzyme N6-(lipoyl)lysine. Enzyme N6-(dihydrolipoyl)lysine + NAD+ <=> Enzyme N6-(lipoyl)lysine + NADH + H+ (R07618, EC 1.8.1.4). Catalysed by dihydrolipoyl dehydrogenase: DLD (129212818).
5) From the product of step 3: 3-Methylbutanoyl-CoA => 3-Methylcrotonyl-CoA. 3-Methylbutanoyl-CoA + FAD <=> 3-Methylcrotonyl-CoA + FADH2 (R04095, EC 1.3.8.7). Catalysed by acyl-CoA dehydrogenase: 129197047, ACADM (129209503).
6) 3-Methylcrotonyl-CoA => 3-Methylglutaconyl-CoA. ATP + 3-Methylcrotonyl-CoA + HCO3- <=> ADP + Orthophosphate + 3-Methylglutaconyl-CoA (R04138, EC 6.4.1.4). Catalysed by 3-methylcrotonyl-CoA carboxylase alpha subunit: MCCC1 (129209883); 3-methylcrotonyl-CoA carboxylase beta subunit: MCCC2 (129199274), 129209529.
7) 3-Methylglutaconyl-CoA <=> (S)-3-Hydroxy-3-methylglutaryl-CoA. (S)-3-Hydroxy-3-methylglutaryl-CoA <=> 3-Methylglutaconyl-CoA + H2O (R02085, EC 4.2.1.18). Catalysed by methylglutaconyl-CoA hydratase: AUH (129199682).
8) (S)-3-Hydroxy-3-methylglutaryl-CoA => Acetoacetate. (S)-3-Hydroxy-3-methylglutaryl-CoA <=> Acetyl-CoA + Acetoacetate (R01360, EC 4.1.3.4). Catalysed by hydroxymethylglutaryl-CoA lyase: HMGCLL1 (129203971).

Propanoyl-CoA metabolism, propanoyl-CoA => succinyl-CoA (module M00741, partly present):
1) Propanoyl-CoA => (S)-Methylmalonyl-CoA. ATP + Propanoyl-CoA + HCO3- <=> ADP + Orthophosphate + (S)-Methylmalonyl-CoA (R01859, EC 6.4.1.3). Catalysed by propionyl-CoA carboxylase alpha subunit: PCCA (129204687); propionyl-CoA carboxylase beta subunit: PCCB (129210294).
2) (S)-Methylmalonyl-CoA <=> (R)-Methylmalonyl-CoA. Reaction R02765.
3) (R)-Methylmalonyl-CoA <=> Succinyl-CoA (R00833, EC 5.4.99.2). Catalysed by methylmalonyl-CoA mutase: MMUT (129204416).

Further reactions:
3-Methyl-2-oxobutanoic acid + Thiamin diphosphate => 2-Methyl-1-hydroxypropyl-ThPP. 3-Methyl-2-oxobutanoic acid + Thiamin diphosphate <=> 2-Methyl-1-hydroxypropyl-ThPP + CO2 (R07599, EC 1.2.4.4). Catalysed by 2-oxoisovalerate dehydrogenase E1 component subunit alpha: BCKDHA; 2-oxoisovalerate dehydrogenase E1 component subunit beta: BCKDHB.
2-Methyl-1-hydroxypropyl-ThPP + Enzyme N6-(lipoyl)lysine <=> [Dihydrolipoyllysine-residue (2-methylpropanoyl)transferase] S-(2-methylpropanoyl)dihydrolipoyllysine + Thiamin diphosphate (R07600, EC 1.2.4.4). Catalysed by 2-oxoisovalerate dehydrogenase E1 component subunit alpha: BCKDHA; 2-oxoisovalerate dehydrogenase E1 component subunit beta: BCKDHB.
(S)-3-Methyl-2-oxopentanoic acid + Thiamin diphosphate => 2-Methyl-1-hydroxybutyl-ThPP. (S)-3-Methyl-2-oxopentanoic acid + Thiamin diphosphate <=> 2-Methyl-1-hydroxybutyl-ThPP + CO2 (R07603, EC 1.2.4.4). Catalysed by 2-oxoisovalerate dehydrogenase E1 component subunit alpha: BCKDHA; 2-oxoisovalerate dehydrogenase E1 component subunit beta: BCKDHB.
Enzyme N6-(lipoyl)lysine + 2-Methyl-1-hydroxybutyl-ThPP => [Dihydrolipoyllysine-residue (2-methylpropanoyl)transferase] S-(2-methylbutanoyl)dihydrolipoyllysine + Thiamin diphosphate. 2-Methyl-1-hydroxybutyl-ThPP + Enzyme N6-(lipoyl)lysine <=> [Dihydrolipoyllysine-residue (2-methylpropanoyl)transferase] S-(2-methylbutanoyl)dihydrolipoyllysine + Thiamin diphosphate (R07604, EC 1.2.4.4). Catalysed by 2-oxoisovalerate dehydrogenase E1 component subunit alpha: BCKDHA; 2-oxoisovalerate dehydrogenase E1 component subunit beta: BCKDHB.
(S)-2-Methylbutanoyl-CoA => 2-Methylbut-2-enoyl-CoA. (S)-2-Methylbutanoyl-CoA + Acceptor <=> 2-Methylbut-2-enoyl-CoA + Reduced acceptor (R03172, EC 1.3.8.1, 1.3.8.5, 1.3.8.7). Catalysed by butyryl-CoA dehydrogenase: ACADS (129213865); acyl-CoA dehydrogenase: 129197047, ACADM; short-chain 2-methylacyl-CoA dehydrogenase: ACADSB (129208468).
2-Methylbut-2-enoyl-CoA => (2S,3S)-3-Hydroxy-2-methylbutanoyl-CoA. (2S,3S)-3-Hydroxy-2-methylbutanoyl-CoA <=> 2-Methylbut-2-enoyl-CoA + H2O (R04204, EC 4.2.1.17). Catalysed by enoyl-CoA hydratase: ECHS1 (129208808); enoyl-CoA hydratase / 3-hydroxyacyl-CoA dehydrogenase / 3,2-trans-enoyl-CoA isomerase: EHHADH (129209875); enoyl-CoA hydratase / long-chain 3-hydroxyacyl-CoA dehydrogenase: HADHA (129204710).
(2S,3S)-3-Hydroxy-2-methylbutanoyl-CoA <=> 2-Methylacetoacetyl-CoA. (2S,3S)-3-Hydroxy-2-methylbutanoyl-CoA + NAD+ <=> 2-Methylacetoacetyl-CoA + NADH + H+ (R04203, EC 1.1.1.178, 1.1.1.35). Catalysed by 3-hydroxyacyl-CoA dehydrogenase: HADH (129206037); enoyl-CoA hydratase / 3-hydroxyacyl-CoA dehydrogenase / 3,2-trans-enoyl-CoA isomerase: EHHADH; 3-hydroxyacyl-CoA dehydrogenase / 3-hydroxy-2-methylbutyryl-CoA dehydrogenase: HSD17B10 (129198937).
2-Methylacetoacetyl-CoA => Propanoyl-CoA + Acetyl-CoA. Propanoyl-CoA + Acetyl-CoA <=> CoA + 2-Methylacetoacetyl-CoA (R00927, EC 2.3.1.16). Catalysed by acetyl-CoA acyltransferase 2: ACAA2 (129199670); acetyl-CoA acyltransferase: HADHB (129204733); acetyl-CoA acyltransferase 1: ACAA1 (129202702).
Acetyl-CoA <=> Acetoacetyl-CoA. 2 Acetyl-CoA <=> CoA + Acetoacetyl-CoA (R00238, EC 2.3.1.16, 2.3.1.9). Catalysed by acetyl-CoA C-acetyltransferase: ACAT1 (129198902), ACAT2 (129204380); acetyl-CoA acyltransferase 2: ACAA2; acetyl-CoA acyltransferase: HADHB; acetyl-CoA acyltransferase 1: ACAA1.
Acetyl-CoA + Acetoacetyl-CoA => (S)-3-Hydroxy-3-methylglutaryl-CoA. (S)-3-Hydroxy-3-methylglutaryl-CoA + CoA <=> Acetyl-CoA + H2O + Acetoacetyl-CoA (R01978, EC 2.3.3.10). Catalysed by hydroxymethylglutaryl-CoA synthase: HMGCS1 (129199099), HMGCS2 (129209245).
2-Methylpropanoyl-CoA => 2-Methylprop-2-enoyl-CoA. 2-Methylpropanoyl-CoA + Acceptor <=> 2-Methylprop-2-enoyl-CoA + Reduced acceptor (R02661, EC 1.3.8.1, 1.3.8.5, 1.3.8.7). Catalysed by butyryl-CoA dehydrogenase: ACADS; acyl-CoA dehydrogenase: 129197047, ACADM; short-chain 2-methylacyl-CoA dehydrogenase: ACADSB.
2-Methylprop-2-enoyl-CoA => (S)-3-Hydroxyisobutyryl-CoA. 2-Methylprop-2-enoyl-CoA + H2O <=> (S)-3-Hydroxyisobutyryl-CoA (R04224, EC 4.2.1.17). Catalysed by enoyl-CoA hydratase: ECHS1; enoyl-CoA hydratase / 3-hydroxyacyl-CoA dehydrogenase / 3,2-trans-enoyl-CoA isomerase: EHHADH; enoyl-CoA hydratase / long-chain 3-hydroxyacyl-CoA dehydrogenase: HADHA.
(S)-3-Hydroxyisobutyryl-CoA => (S)-3-Hydroxyisobutyrate. (S)-3-Hydroxyisobutyryl-CoA + H2O <=> CoA + (S)-3-Hydroxyisobutyrate (R05064, EC 3.1.2.4). Catalysed by 3-hydroxyisobutyryl-CoA hydrolase: HIBCH (129208265).
(S)-3-Hydroxyisobutyrate <=> (S)-Methylmalonate semialdehyde. (S)-3-Hydroxyisobutyrate + NAD+ <=> (S)-Methylmalonate semialdehyde + NADH + H+ (R05066, EC 1.1.1.31). Catalysed by 3-hydroxyisobutyrate dehydrogenase: HIBADH (129202567).
(S)-Methylmalonate semialdehyde => Methylmalonate. (S)-Methylmalonate semialdehyde + NAD+ + H2O <=> Methylmalonate + NADH + H+ (R03869, EC 1.2.1.3). Catalysed by aldehyde dehydrogenase family 9 member A1: ALDH9A1 (129209267); aldehyde dehydrogenase family 7 member A1: ALDH7A1 (129199522).
Methylmalonate => (R)-Methylmalonyl-CoA. Methylmalonate + CoA + ATP <=> (R)-Methylmalonyl-CoA + AMP + Diphosphate (R03383, EC 6.2.1.-). Catalysed by malonyl-CoA/methylmalonyl-CoA synthetase: ACSF3 (129212170).
(S)-Methylmalonate semialdehyde => Methylmalonate. Methylmalonate + Hydrogen peroxide <=> (S)-Methylmalonate semialdehyde + Oxygen + H2O (R03871, EC 1.2.3.1). Catalysed by aldehyde oxidase: 129207996.
3-Methylcrotonyl-CoA <=> 3-Hydroxyisovaleryl-CoA. 3-Hydroxyisovaleryl-CoA <=> 3-Methylcrotonyl-CoA + H2O (R04137, EC 4.2.1.17). Catalysed by enoyl-CoA hydratase: ECHS1; enoyl-CoA hydratase / 3-hydroxyacyl-CoA dehydrogenase / 3,2-trans-enoyl-CoA isomerase: EHHADH; enoyl-CoA hydratase / long-chain 3-hydroxyacyl-CoA dehydrogenase: HADHA.
Acetoacetate <=> Acetoacetyl-CoA. Succinyl-CoA + Acetoacetate <=> Succinate + Acetoacetyl-CoA (R00410, EC 2.8.3.5). Catalysed by 3-oxoacid CoA-transferase: OXCT1 (129199624).
Acetoacetate => Acetoacetyl-CoA. ATP + Acetoacetate + CoA <=> AMP + Diphosphate + Acetoacetyl-CoA (R01357, EC 6.2.1.16). Catalysed by acetoacetyl-CoA synthetase: AACS (129213828).
L-Valine <=> 3-Methyl-2-oxobutanoic acid. L-Valine + 2-Oxoglutarate <=> 3-Methyl-2-oxobutanoic acid + L-Glutamate (R01214, EC 2.6.1.42). Catalysed by branched-chain amino acid aminotransferase: BCAT1.
(R)-3-Amino-2-methylpropanoate <=> 2-Methyl-3-oxopropanoate. (R)-3-Amino-2-methylpropanoate + Pyruvate <=> 2-Methyl-3-oxopropanoate + L-Alanine (R02050, EC 2.6.1.40). Catalysed by alanine-glyoxylate transaminase / (R)-3-amino-2-methylpropionate-pyruvate transaminase: AGXT2 (129199259).
2-Methyl-3-oxopropanoate => Propanoyl-CoA. 2-Methyl-3-oxopropanoate + CoA + NAD+ <=> Propanoyl-CoA + CO2 + NADH + H+ (R00922, EC 1.2.1.27). Catalysed by malonate-semialdehyde dehydrogenase (acetylating) / methylmalonate-semialdehyde dehydrogenase: ALDH6A1 (129206931).
L-Isoleucine => (S)-3-Methyl-2-oxopentanoic acid. L-Isoleucine + H2O + Oxygen <=> (S)-3-Methyl-2-oxopentanoic acid + Ammonia + Hydrogen peroxide (R02197, EC 1.4.3.2). Catalysed by L-amino-acid oxidase: IL4I1 (129198313).
L-Isoleucine <=> (S)-3-Methyl-2-oxopentanoic acid. L-Isoleucine + 2-Oxoglutarate <=> (S)-3-Methyl-2-oxopentanoic acid + L-Glutamate (R02199, EC 2.6.1.42). Catalysed by branched-chain amino acid aminotransferase: BCAT1.
L-3-Aminoisobutanoate <=> (S)-Methylmalonate semialdehyde. L-3-Aminoisobutanoate + 2-Oxoglutarate <=> (S)-Methylmalonate semialdehyde + L-Glutamate (R04188, EC 2.6.1.22). Catalysed by 4-aminobutyrate aminotransferase / (S)-3-amino-2-methylpropionate transaminase: ABAT (129213149).
